Carbon fixation in photosynthetic organisms - Stutzerimonas frequens
KEGG pathway psed00710
Organism: Stutzerimonas frequens (Prokaryotes > Bacteria > other Gammaproteobacteria > Stutzerimonas)
Derived from the reference map by orthology, which does not show that the pathway is active here.
Only part of this genome's gene assignments is listed here.
Class: Metabolism > Energy metabolism

## Reductive pentose phosphate cycle (Calvin cycle) (module M00165, partly present)
Step 1: CO2 + D-Ribulose 1,5-bisphosphate => 3-Phospho-D-glycerate. Reaction R00024.
Step 2: 3-Phospho-D-glycerate => 3-Phospho-D-glyceroyl phosphate. ATP + 3-Phospho-D-glycerate <=> ADP + 3-Phospho-D-glyceroyl phosphate (R01512, EC 2.7.2.3). Catalysed by phosphoglycerate kinase: pgk (DM292_20900).
Step 3: 3-Phospho-D-glyceroyl phosphate => D-Glyceraldehyde 3-phosphate. D-Glyceraldehyde 3-phosphate + Orthophosphate + NAD+ <=> 3-Phospho-D-glyceroyl phosphate + NADH + H+ (R01061, EC 1.2.1.12). Catalysed by glyceraldehyde 3-phosphate dehydrogenase (phosphorylating): DM292_05470, gap (DM292_16250).
Step 4: D-Glyceraldehyde 3-phosphate <=> Glycerone phosphate (R01015, EC 5.3.1.1). Catalysed by triosephosphate isomerase (TIM): DM292_02045.
Step 5: D-Glyceraldehyde 3-phosphate + Glycerone phosphate => D-Fructose 1,6-bisphosphate. D-Fructose 1,6-bisphosphate <=> Glycerone phosphate + D-Glyceraldehyde 3-phosphate (R01068, EC 4.1.2.13). Catalysed by fructose-bisphosphate aldolase, class II: fba (DM292_20915).
Step 6: D-Fructose 1,6-bisphosphate => D-Fructose 6-phosphate. D-Fructose 1,6-bisphosphate + H2O <=> D-Fructose 6-phosphate + Orthophosphate (R00762, EC 3.1.3.11). Catalysed by fructose-1,6-bisphosphatase I: DM292_17130.
Step 7: D-Fructose 6-phosphate + D-Glyceraldehyde 3-phosphate <=> D-Erythrose 4-phosphate + D-Xylulose 5-phosphate (R01067, EC 2.2.1.1). Catalysed by transketolase: tkt (DM292_20890).
Step 8: D-Erythrose 4-phosphate + Glycerone phosphate => Sedoheptulose 1,7-bisphosphate. Sedoheptulose 1,7-bisphosphate <=> Glycerone phosphate + D-Erythrose 4-phosphate (R01829, EC 4.1.2.13). Catalysed by fructose-bisphosphate aldolase, class II: fba.
Step 9: From the product of step 7: D-Erythrose 4-phosphate + D-Fructose 6-phosphate => Sedoheptulose 7-phosphate + D-Glyceraldehyde 3-phosphate. Sedoheptulose 7-phosphate + D-Glyceraldehyde 3-phosphate <=> D-Erythrose 4-phosphate + D-Fructose 6-phosphate (R08575, EC 2.2.1.2). Catalysed by transaldolase: tal (DM292_11275).
Step 10: From the product of step 8: Sedoheptulose 1,7-bisphosphate => Sedoheptulose 7-phosphate. Reaction R01845.
Step 11: Sedoheptulose 7-phosphate + D-Glyceraldehyde 3-phosphate <=> D-Ribose 5-phosphate + D-Xylulose 5-phosphate (R01641, EC 2.2.1.1). Catalysed by transketolase: tkt.
Step 12: D-Ribose 5-phosphate <=> D-Ribulose 5-phosphate (R01056, EC 5.3.1.6). Catalysed by ribose 5-phosphate isomerase A: DM292_16670.
Step 13: From the product of step 11: D-Xylulose 5-phosphate => D-Ribulose 5-phosphate. D-Ribulose 5-phosphate <=> D-Xylulose 5-phosphate (R01529, EC 5.1.3.1). Catalysed by ribulose-phosphate 3-epimerase: DM292_15595.
Step 14: D-Ribulose 5-phosphate => D-Ribulose 1,5-bisphosphate. Reaction R01523.

## C4-dicarboxylic acid cycle, phosphoenolpyruvate carboxykinase type (module M00170, partly present)
Step 1: Phosphoenolpyruvate => Oxaloacetate. Orthophosphate + Oxaloacetate <=> H2O + Phosphoenolpyruvate + CO2 (R00345, EC 4.1.1.31). Catalysed by phosphoenolpyruvate carboxylase: DM292_04990.
Step 2: Oxaloacetate <=> L-Aspartate. Reaction R00355.
Step 3: L-Aspartate <=> Oxaloacetate. Reaction R00355.
Step 4: Oxaloacetate => Phosphoenolpyruvate. ATP + Oxaloacetate <=> ADP + Phosphoenolpyruvate + CO2 (R00341, EC 4.1.1.49). Catalysed by phosphoenolpyruvate carboxykinase (ATP): DM292_17315.

## Further reactions
* (S)-Malate <=> Pyruvate + CO2. (S)-Malate + NADP+ <=> Pyruvate + CO2 + NADPH + H+ (R00216, EC 1.1.1.40). Catalysed by malate dehydrogenase (oxaloacetate-decarboxylating)(NADP+): DM292_15940.
